Histidine metabolism in Dehalobacterium formicoaceticum DMC
Subsystem of AGORA2 Dehalobacterium formicoaceticum DMC, a genome-scale metabolic model of Dehalobacterium formicoaceticum DMC, version 2.01. It holds 12 reactions and 14 genes.

1. ATP phosphoribosyltransferase (ATPPRT), EC 2.4.2.17
   ATP + 5-Phospho-alpha-D-ribose 1-diphosphate => Diphosphate + 1-(5-Phosphoribosyl)-ATP  (cytosol)
   Genes: CEQ75_RS17245 or (CEQ75_RS17250 and unknown gene)

2. phosphoribosyl-ATP pyrophosphatase (PRATPP), EC 3.6.1.31
   Water + 1-(5-Phosphoribosyl)-ATP => proton + Diphosphate + 1-(5-Phosphoribosyl)-AMP  (cytosol)
   Genes: CEQ75_RS17165 and CEQ75_RS17165

3. phosphoribosyl-AMP cyclohydrolase (PRAMPC), EC 3.5.4.19
   Water + 1-(5-Phosphoribosyl)-AMP => 1-(5-Phosphoribosyl)-5-[(5-phosphoribosylamino)methylideneamino]imidazole-4-carboxamide  (cytosol)
   Genes: CEQ75_RS17165 and CEQ75_RS17165

4. 1-(5-phosphoribosyl)-5-[(5-phosphoribosylamino)methylideneamino)imidazole-4-carboxamide isomerase (PRMICI), EC 5.3.1.16
   1-(5-Phosphoribosyl)-5-[(5-phosphoribosylamino)methylideneamino]imidazole-4-carboxamide <=> 5-[(5-phospho-1-deoxyribulos-1-ylamino)methylideneamino]-1-(5-phosphoribosyl)imidazole-4-carboxamide  (cytosol)
   Genes: CEQ75_RS17225

5. Imidazole-glycerol-3-phosphate synthase (IG3PS), EC 2.4.2.-
   L-glutamine + 5-[(5-phospho-1-deoxyribulos-1-ylamino)methylideneamino]-1-(5-phosphoribosyl)imidazole-4-carboxamide => 5-Amino-1-(5-Phospho-D-ribosyl)imidazole-4-carboxamide + D-erythro-1-(Imidazol-4-yl)glycerol 3-phosphate + L-glutamate + proton  (cytosol)
   Genes: CEQ75_RS17220 and CEQ75_RS17230

6. imidazoleglycerol-phosphate dehydratase (IGPDH), EC 4.2.1.19
   D-erythro-1-(Imidazol-4-yl)glycerol 3-phosphate => Water + 3-(Imidazol-4-yl)-2-oxopropyl phosphate  (cytosol)
   Genes: CEQ75_RS17235

7. Histidinol-phosphate aminotransferase (EC 2.6.1.9) (HSTPTr)
   2-Oxoglutarate + L-Histidinol phosphate <=> L-glutamate + 3-(Imidazol-4-yl)-2-oxopropyl phosphate  (cytosol)
   Genes: CEQ75_RS06495 and CEQ75_RS06495

8. histidinol-phosphatase (HISTP), EC 3.1.3.15
   Water + L-Histidinol phosphate => L-Histidinol + hydrogenphosphate  (cytosol)
   Genes: CEQ75_RS08250 or CEQ75_RS08405

9. L-histidinol:NAD+ oxidoreductase (HISTDOX)
   L-Histidinol + Nicotinamide adenine dinucleotide <=> proton + L-Histidinal + Nicotinamide adenine dinucleotide - reduced  (cytosol)
   Genes: CEQ75_RS17240

10. L-histidinal:NAD+ oxidoreductase (HISTLOX)
   Water + L-Histidinal + Nicotinamide adenine dinucleotide => 2 proton + L-histidine + Nicotinamide adenine dinucleotide - reduced  (cytosol)
   Genes: CEQ75_RS17240

11. Imidazole Acetaldeyde Dehydrogenase (IMACTD), EC 1.2.1.3
   Water + imidazole-4-acetaldehyde + Nicotinamide adenine dinucleotide => 2 proton + imidazol-4-ylacetate + Nicotinamide adenine dinucleotide - reduced  (cytosol)
   Genes: CEQ75_RS09415 or CEQ75_RS11060

12. iad[c] amidohydrolase (INHINDH), EC 3.5.1.4
   Water + Indole-3-acetamide => indole-3-acetate + Ammonium  (cytosol)
   Genes: CEQ75_RS14620

Genes: CEQ75_RS17245, CEQ75_RS17250, CEQ75_RS17240, CEQ75_RS08250, CEQ75_RS08405, CEQ75_RS06495, CEQ75_RS17220, CEQ75_RS17230, CEQ75_RS17235, CEQ75_RS09415, CEQ75_RS11060, CEQ75_RS14620, CEQ75_RS17165, CEQ75_RS17225